Polypeptide chain elongation in Azonexus hydrophilus

Class: Protein biosynthesis. Proteins placed by automatic annotation (unreviewed entries).

Other members. Genes: efp (BJN45_07105, A0A1R1I8K7)
